Pathway: Peptidoglycan biosynthesis - Polynucleobacter paneuropaeus
KEGG pathway poh00550
Organism: Polynucleobacter paneuropaeus (Prokaryotes > Bacteria > Betaproteobacteria > Polynucleobacter)
The steps and any description are KEGG's general ones. This genome's genes are matched to them by orthology.
Class: Metabolism > Glycan biosynthesis and metabolism

## Reactions
- UDP-N-acetyl-alpha-D-glucosamine => UDP-N-acetyl-3-(1-carboxyvinyl)-D-glucosamine. Phosphoenolpyruvate + UDP-N-acetyl-alpha-D-glucosamine <=> UDP-N-acetyl-3-(1-carboxyvinyl)-D-glucosamine + Orthophosphate (R00660, EC 2.5.1.7). Catalysed by UDP-N-acetylglucosamine 1-carboxyvinyltransferase: murA (DPM16_00565).
- UDP-N-acetyl-3-(1-carboxyvinyl)-D-glucosamine => UDP-N-acetylmuramate. UDP-N-acetylmuramate + NAD+ <=> UDP-N-acetyl-3-(1-carboxyvinyl)-D-glucosamine + NADH + H+ (R03191, EC 1.3.1.98). Catalysed by UDP-N-acetylmuramate dehydrogenase: DPM16_01535.
- UDP-N-acetylmuramate => UDP-N-acetylmuramoyl-L-alanine. ATP + UDP-N-acetylmuramate + L-Alanine <=> ADP + Orthophosphate + UDP-N-acetylmuramoyl-L-alanine (R03193, EC 6.3.2.8). Catalysed by UDP-N-acetylmuramate--alanine ligase: DPM16_00915.
- UDP-N-acetylmuramoyl-L-alanine => UDP-N-acetylmuramoyl-L-alanyl-D-glutamate. ATP + UDP-N-acetylmuramoyl-L-alanine + D-Glutamate <=> ADP + Orthophosphate + UDP-N-acetylmuramoyl-L-alanyl-D-glutamate (R02783, EC 6.3.2.9). Catalysed by UDP-N-acetylmuramoylalanine--D-glutamate ligase: DPM16_00900.
- UDP-N-acetylmuramoyl-L-alanyl-gamma-D-glutamyl-L-lysine + D-Alanyl-D-alanine => UDPMurNAc(oyl-L-Ala-D-gamma-Glu-L-Lys-D-Ala-D-Ala). ATP + UDP-N-acetylmuramoyl-L-alanyl-gamma-D-glutamyl-L-lysine + D-Alanyl-D-alanine <=> ADP + Orthophosphate + UDPMurNAc(oyl-L-Ala-D-gamma-Glu-L-Lys-D-Ala-D-Ala) (R04573, EC 6.3.2.10). Catalysed by UDP-N-acetylmuramoyl-tripeptide--D-alanyl-D-alanine ligase: DPM16_00890.
- UDPMurNAc(oyl-L-Ala-D-gamma-Glu-L-Lys-D-Ala-D-Ala) + di-trans,poly-cis-Undecaprenyl phosphate => MurAc(oyl-L-Ala-D-gamma-Glu-L-Lys-D-Ala-D-Ala)-diphospho-undecaprenol. UDPMurNAc(oyl-L-Ala-D-gamma-Glu-L-Lys-D-Ala-D-Ala) + di-trans,poly-cis-Undecaprenyl phosphate <=> UMP + MurAc(oyl-L-Ala-D-gamma-Glu-L-Lys-D-Ala-D-Ala)-diphospho-undecaprenol (R05629, EC 2.7.8.13). Catalysed by phospho-N-acetylmuramoyl-pentapeptide-transferase: DPM16_00895.
- MurAc(oyl-L-Ala-D-gamma-Glu-L-Lys-D-Ala-D-Ala)-diphospho-undecaprenol => Undecaprenyl-diphospho-N-acetylmuramoyl-(N-acetylglucosamine)-L-alanyl-gamma-D-glutamyl-L-lysyl-D-alanyl-D-alanine. MurAc(oyl-L-Ala-D-gamma-Glu-L-Lys-D-Ala-D-Ala)-diphospho-undecaprenol + UDP-N-acetyl-alpha-D-glucosamine <=> Undecaprenyl-diphospho-N-acetylmuramoyl-(N-acetylglucosamine)-L-alanyl-gamma-D-glutamyl-L-lysyl-D-alanyl-D-alanine + UDP (R05662, EC 2.4.1.227). Catalysed by UDP-N-acetylglucosamine--N-acetylmuramyl-(pentapeptide) pyrophosphoryl-undecaprenol N-acetylglucosamine transferase: murG (DPM16_00910).
- UDP-N-acetylmuramoyl-L-alanyl-D-glutamate => UDP-N-acetylmuramoyl-L-alanyl-gamma-D-glutamyl-meso-2,6-diaminopimelate. ATP + UDP-N-acetylmuramoyl-L-alanyl-D-glutamate + meso-2,6-Diaminoheptanedioate <=> ADP + Orthophosphate + UDP-N-acetylmuramoyl-L-alanyl-gamma-D-glutamyl-meso-2,6-diaminopimelate (R02788, EC 6.3.2.13). Catalysed by UDP-N-acetylmuramoyl-L-alanyl-D-glutamate--2,6-diaminopimelate ligase: DPM16_00885.
- UDP-N-acetylmuramoyl-L-alanyl-gamma-D-glutamyl-meso-2,6-diaminopimelate + D-Alanyl-D-alanine => UDP-N-acetylmuramoyl-L-alanyl-D-glutamyl-6-carboxy-L-lysyl-D-alanyl-D-alanine. ATP + UDP-N-acetylmuramoyl-L-alanyl-gamma-D-glutamyl-meso-2,6-diaminopimelate + D-Alanyl-D-alanine <=> ADP + Orthophosphate + UDP-N-acetylmuramoyl-L-alanyl-D-glutamyl-6-carboxy-L-lysyl-D-alanyl-D-alanine (R04617, EC 6.3.2.10). Catalysed by UDP-N-acetylmuramoyl-tripeptide--D-alanyl-D-alanine ligase: DPM16_00890.
- UDP-N-acetylmuramoyl-L-alanyl-D-glutamyl-6-carboxy-L-lysyl-D-alanyl-D-alanine + di-trans,poly-cis-Undecaprenyl phosphate => Undecaprenyl-diphospho-N-acetylmuramoyl-L-alanyl-D-glutamyl-meso-2,6-diaminopimeloyl-D-alanyl-D-alanine. UDP-N-acetylmuramoyl-L-alanyl-D-glutamyl-6-carboxy-L-lysyl-D-alanyl-D-alanine + di-trans,poly-cis-Undecaprenyl phosphate <=> UMP + Undecaprenyl-diphospho-N-acetylmuramoyl-L-alanyl-D-glutamyl-meso-2,6-diaminopimeloyl-D-alanyl-D-alanine (R05630, EC 2.7.8.13). Catalysed by phospho-N-acetylmuramoyl-pentapeptide-transferase: DPM16_00895.
- Undecaprenyl-diphospho-N-acetylmuramoyl-L-alanyl-D-glutamyl-meso-2,6-diaminopimeloyl-D-alanyl-D-alanine => Undecaprenyl-diphospho-N-acetylmuramoyl-(N-acetylglucosamine)-L-alanyl-D-glutamyl-meso-2,6-diaminopimeloyl-D-alanyl-D-alanine. Undecaprenyl-diphospho-N-acetylmuramoyl-L-alanyl-D-glutamyl-meso-2,6-diaminopimeloyl-D-alanyl-D-alanine + UDP-N-acetyl-alpha-D-glucosamine <=> Undecaprenyl-diphospho-N-acetylmuramoyl-(N-acetylglucosamine)-L-alanyl-D-glutamyl-meso-2,6-diaminopimeloyl-D-alanyl-D-alanine + UDP (R05032, EC 2.4.1.227). Catalysed by UDP-N-acetylglucosamine--N-acetylmuramyl-(pentapeptide) pyrophosphoryl-undecaprenol N-acetylglucosamine transferase: murG.
- UDP-N-acetyl-3-(1-carboxyvinyl)-D-glucosamine => UDP-N-acetylmuramate. UDP-N-acetylmuramate + NADP+ <=> UDP-N-acetyl-3-(1-carboxyvinyl)-D-glucosamine + NADPH + H+ (R03192, EC 1.3.1.98). Catalysed by UDP-N-acetylmuramate dehydrogenase: DPM16_01535.
- D-Alanine <=> D-Alanyl-D-alanine. ATP + 2 D-Alanine <=> ADP + Orthophosphate + D-Alanyl-D-alanine (R01150, EC 6.3.2.4). Catalysed by D-alanine-D-alanine ligase: DPM16_00920.
- trans,trans-Farnesyl diphosphate => di-trans,poly-cis-Undecaprenyl diphosphate. trans,trans-Farnesyl diphosphate + 8 Isopentenyl diphosphate <=> di-trans,poly-cis-Undecaprenyl diphosphate + 8 Diphosphate (R06447, EC 2.5.1.31). Catalysed by undecaprenyl diphosphate synthase: uppS (DPM16_02925).
- di-trans,poly-cis-Undecaprenyl diphosphate => di-trans,poly-cis-Undecaprenyl phosphate. di-trans,poly-cis-Undecaprenyl diphosphate + H2O <=> di-trans,poly-cis-Undecaprenyl phosphate + Orthophosphate (R05627, EC 3.6.1.27). Catalysed by undecaprenyl-diphosphatase: DPM16_01380.

## Other genes on the map
- mtgA (DPM16_01175): monofunctional biosynthetic peptidoglycan transglycosylase [K03814; EC 2.4.99.28]
- DPM16_00500: penicillin-binding protein [K05366; EC 2.4.99.28, 3.4.16.4]
- mrdA (DPM16_07905): penicillin-binding protein 2 [K05515; EC 3.4.16.4]
- DPM16_00880: penicillin-binding protein 2 [K03587; EC 3.4.16.4]
- DPM16_06920: D-alanyl-D-alanine carboxypeptidase/D-alanyl-D-alanine-endopeptidase [K07259; EC 3.4.16.4, 3.4.21.-]
